RNA processing > organelle machinery > RNA modification > C-to-U RNA editing > PPR-type RNA editing factor activities > RNA editing factor (GRS1/EMP9)
Coffea canephora, MapMan bin assignment (PLAZA 5.0)

Identifier: 16.11.3.3.4.37
Parent bin: RNA processing > organelle machinery > RNA modification > C-to-U RNA editing > PPR-type RNA editing factor activities

Genes assigned to this bin (1):
- Cc06_g08590
